Pathway: Arginine biosynthesis - Spirosoma foliorum
KEGG pathway sfol00220
Organism: Spirosoma foliorum (Prokaryotes > Bacteria > Bacteroidota > Spirosoma)
The steps and any description are KEGG's general ones. This genome's genes are matched to them by orthology.
Class: Metabolism > Amino acid metabolism

## Ornithine biosynthesis, glutamate => ornithine (module M00028, complete in this genome)
(1) L-Glutamate => N-Acetyl-L-glutamate. Acetyl-CoA + L-Glutamate <=> CoA + N-Acetyl-L-glutamate (R00259, EC 2.3.1.1). Catalysed by amino-acid N-acetyltransferase: H3H32_07360, H3H32_08695.
(2) N-Acetyl-L-glutamate => N-Acetyl-L-glutamate 5-phosphate. ATP + N-Acetyl-L-glutamate <=> ADP + N-Acetyl-L-glutamate 5-phosphate (R02649, EC 2.7.2.8). Catalysed by acetylglutamate kinase: argB (H3H32_19205).
(3) N-Acetyl-L-glutamate 5-phosphate => N-Acetyl-L-glutamate 5-semialdehyde. N-Acetyl-L-glutamate 5-semialdehyde + Orthophosphate + NADP+ <=> N-Acetyl-L-glutamate 5-phosphate + NADPH + H+ (R03443, EC 1.2.1.38). Catalysed by N-acetyl-gamma-glutamyl-phosphate reductase: H3H32_01575.
(4) N-Acetyl-L-glutamate 5-semialdehyde => N-Acetylornithine. N-Acetylornithine + 2-Oxoglutarate <=> N-Acetyl-L-glutamate 5-semialdehyde + L-Glutamate (R02283, EC 2.6.1.11). Catalysed by acetylornithine/N-succinyldiaminopimelate aminotransferase: H3H32_19230.
(5) N-Acetylornithine => L-Ornithine. N-Acetylornithine + H2O <=> Acetate + L-Ornithine (R00669, EC 3.5.1.16). Catalysed by acetylornithine deacetylase: H3H32_00775.

## Arginine biosynthesis, glutamate => acetylcitrulline => arginine (module M00845, partly present)
(1) L-Glutamate => N-Acetyl-L-glutamate. Reaction R00259 (H3H32_07360, H3H32_08695), as in step 1 of module M00028.
(2) N-Acetyl-L-glutamate => N-Acetyl-L-glutamate 5-phosphate. Reaction R02649 (argB), as in step 2 of module M00028.
(3) N-Acetyl-L-glutamate 5-phosphate => N-Acetyl-L-glutamate 5-semialdehyde. Reaction R03443 (H3H32_01575), as in step 3 of module M00028.
(4) N-Acetyl-L-glutamate 5-semialdehyde => N-Acetylornithine. Reaction R02283 (H3H32_19230), as in step 4 of module M00028.
(5) N-Acetylornithine + Carbamoyl phosphate => N-Acetyl-L-citrulline. Reaction R07245. No gene is listed for this step.
(6) N-Acetyl-L-citrulline => L-Citrulline. N-Acetyl-L-citrulline + H2O <=> Acetate + L-Citrulline (R09107, EC 3.5.1.16). Catalysed by acetylornithine deacetylase: H3H32_00775.
(7) L-Citrulline + L-Aspartate => N-(L-Arginino)succinate. ATP + L-Citrulline + L-Aspartate <=> AMP + Diphosphate + N-(L-Arginino)succinate (R01954, EC 6.3.4.5). Catalysed by argininosuccinate synthase: H3H32_01565.
(8) N-(L-Arginino)succinate => L-Arginine + Fumarate. N-(L-Arginino)succinate <=> Fumarate + L-Arginine (R01086, EC 4.3.2.1). Catalysed by argininosuccinate lyase: argH (H3H32_23705).

## Ornithine-ammonia cycle (module M00978, partly present)
(1) Ammonia => L-Glutamine. ATP + L-Glutamate + Ammonia <=> ADP + Orthophosphate + L-Glutamine (R00253, EC 6.3.1.2). Catalysed by glutamine synthetase: H3H32_13860, H3H32_13865, H3H32_29520.
(2) L-Glutamine => Carbamoyl phosphate. 2 ATP + L-Glutamine + HCO3- + H2O <=> 2 ADP + Orthophosphate + L-Glutamate + Carbamoyl phosphate (R00575, EC 6.3.5.5). Catalysed by carbamoyl-phosphate synthase large subunit: carB (H3H32_25860); carbamoyl-phosphate synthase small subunit: carA (H3H32_32505).
(3) Carbamoyl phosphate => L-Citrulline. Reaction R01398. No gene is listed for this step.
(4) L-Citrulline => N-(L-Arginino)succinate. Reaction R01954 (H3H32_01565), as in step 7 of module M00845.
(5) N-(L-Arginino)succinate => L-Arginine. Reaction R01086 (argH), as in step 8 of module M00845.
(6) L-Arginine => CO2 + Ammonia. Reaction R13308. No gene is listed for this step.

## Further reactions
- L-Glutamate <=> Ammonia. L-Glutamate + NAD+ + H2O <=> 2-Oxoglutarate + Ammonia + NADH + H+ (R00243, EC 1.4.1.3). Catalysed by glutamate dehydrogenase (NAD(P)+): H3H32_31180.
- L-Glutamate <=> Ammonia. L-Glutamate + NADP+ + H2O <=> 2-Oxoglutarate + Ammonia + NADPH + H+ (R00248, EC 1.4.1.3). Catalysed by glutamate dehydrogenase (NAD(P)+): H3H32_31180.
- L-Arginine <=> L-Citrulline. L-Arginine + H2O <=> L-Citrulline + Ammonia (R00552, EC 3.5.3.6). Catalysed by arginine deiminase: H3H32_24500.
- L-Glutamine => Ammonia. L-Glutamine + H2O <=> L-Glutamate + Ammonia (R00256, EC 3.5.1.2, 6.3.5.5). Catalysed by carbamoyl-phosphate synthase large subunit: carB; carbamoyl-phosphate synthase small subunit: carA; phosphoribosylformylglycinamidine synthase subunit PurQ / glutaminase: purQ (H3H32_01055).
- 2-Oxoglutarate => L-Glutamate. L-Alanine + 2-Oxoglutarate <=> Pyruvate + L-Glutamate (R00258, EC 2.6.1.2). Catalysed by alanine-synthesizing transaminase: H3H32_10230.
- 2-Oxoglutarate => L-Glutamate. L-Aspartate + 2-Oxoglutarate <=> Oxaloacetate + L-Glutamate (R00355, EC 2.6.1.1). Catalysed by aspartate aminotransferase: H3H32_00045, H3H32_36885.

## Compounds on the reference map, across all species
CO2; Ammonia; L-Glutamate; 2-Oxoglutarate; L-Aspartate; L-Arginine; L-Glutamine; L-Ornithine; Urea; Fumarate; Carbamoyl phosphate; L-Citrulline; N-Acetylornithine; N-Acetyl-L-glutamate; Urea-1-carboxylate; N-Acetyl-L-glutamate 5-semialdehyde; N-(L-Arginino)succinate; N-Acetyl-L-glutamate 5-phosphate; N-Acetyl-L-citrulline; LysW-L-glutamate; LysW-L-glutamyl 5-phosphate; LysW-L-glutamate 5-semialdehyde; LysW-L-ornithine

## Modules complete in this genome
- Ornithine biosynthesis, glutamate => ornithine (M00028)

## Related pathways
- Citrate cycle (TCA cycle); Pyrimidine metabolism; Alanine, aspartate and glutamate metabolism; Arginine and proline metabolism; D-Amino acid metabolism; Nitrogen metabolism
